Pentose phosphate pathway in Dorea formicigenerans ERR1203975
Subsystem of AGORA2 Dorea formicigenerans ERR1203975, a genome-scale metabolic model of Dorea formicigenerans ERR1203975, version 2.01. It holds 16 reactions and 15 genes.

reaction | equation | compartment | EC | gene rule | PMID
DRBK: Deoxyribokinase | ATP + 2-deoxy-D-ribose -> 2-deoxy-D-ribose 5-phosphate(2-) + ADP + proton | cytosol | 2.7.1.15 | ERR1203975.contigs.RAST.CDS.589 | -
r0570: 2-Deoxy-D-Ribose 1-Phosphate 1, 5-Phosphomutase Ec:5.4.2.7 | 2-Deoxy-D-ribose 1-phosphate <-> 2-deoxy-D-ribose 5-phosphate(2-) | cytosol | 5.4.2.7 | ERR1203975.contigs.RAST.CDS.529 | -
EDA_R: 2-dehydro-3-deoxy-D-gluconate-6-phosphate | 2-Dehydro-3-deoxy-D-gluconate 6-phosphate <-> Glyceraldehyde 3-phosphate + Pyruvate | cytosol | 4.1.2.14 | ERR1203975.contigs.RAST.CDS.1102 and ERR1203975.contigs.RAST.CDS.1102 | -
TALA: Transaldolase | Glyceraldehyde 3-phosphate + Sedoheptulose 7-phosphate <-> D-Erythrose 4-phosphate + D-Fructose 6-phosphate | cytosol | 2.2.1.2 | ERR1203975.contigs.RAST.CDS.2688 | -
FBA3: Sedoheptulose 1,7-bisphosphate D-glyceraldehyde-3-phosphate-lyase | Sedoheptulose 1,7-bisphosphate <-> Dihydroxyacetone phosphate + D-Erythrose 4-phosphate | cytosol | 4.1.2.13 | ERR1203975.contigs.RAST.CDS.399 | -
TKT2: Transketolase | D-Erythrose 4-phosphate + D-xylulose 5-phosphate(2-) <-> D-Fructose 6-phosphate + Glyceraldehyde 3-phosphate | cytosol | 2.2.1.1 | ERR1203975.contigs.RAST.CDS.1411 or ERR1203975.contigs.RAST.CDS.1412 | -
TKT1: Transketolase | alpha-D-Ribose 5-phosphate + D-xylulose 5-phosphate(2-) <-> Glyceraldehyde 3-phosphate + Sedoheptulose 7-phosphate | cytosol | 2.2.1.1 | ERR1203975.contigs.RAST.CDS.1411 or ERR1203975.contigs.RAST.CDS.1412 | -
PFK_3: ATPSedoheptulose 7-phosphate 1-phosphotransferase | ATP + Sedoheptulose 7-phosphate -> ADP + proton + Sedoheptulose 1,7-bisphosphate | cytosol | 2.7.1.11 | ERR1203975.contigs.RAST.CDS.1326 or ERR1203975.contigs.RAST.CDS.2692 | -
S7P1K: CTP:Sedoheptulose 7-phosphate 1-phosphotransferase | CTP + Sedoheptulose 7-phosphate <-> CDP + proton + Sedoheptulose 1,7-bisphosphate | cytosol | 2.7.1.11 | - | -
GLCND: Gluconate dehydratase | D-gluconate -> 2-Dehydro-3-deoxy-D-gluconate + Water | cytosol | 4.2.1.39 | ERR1203975.contigs.RAST.CDS.914 | -
PPM: Phosphopentomutase | alpha-D-Ribose 1-phosphate <-> alpha-D-Ribose 5-phosphate | cytosol | 5.4.2.-, 5.4.2.2, 5.4.2.7 | ERR1203975.contigs.RAST.CDS.529 | -
PRPPS: Phosphoribosylpyrophosphate Synthetase | ATP + alpha-D-Ribose 5-phosphate <-> AMP + proton + 5-Phospho-alpha-D-ribose 1-diphosphate | cytosol | 2.7.6.1 | ERR1203975.contigs.RAST.CDS.2726 or ERR1203975.contigs.RAST.CDS.1788 | -
RPI: Ribose-5-Phosphate Isomerase | alpha-D-Ribose 5-phosphate <-> D-ribulose 5-phosphate(2-) | cytosol | 5.3.1.6 | ERR1203975.contigs.RAST.CDS.381 | -
RPE: Ribulose 5-Phosphate 3-Epimerase | D-ribulose 5-phosphate(2-) <-> D-xylulose 5-phosphate(2-) | cytosol | 5.1.3.1 | ERR1203975.contigs.RAST.CDS.2011 | -
RBK: Ribokinase | ATP + D-ribose -> ADP + proton + alpha-D-Ribose 5-phosphate | cytosol | 2.7.1.15 | ERR1203975.contigs.RAST.CDS.589 | -
XYLK: Xylulokinase | ATP + D-xylulose -> ADP + proton + D-xylulose 5-phosphate(2-) | cytosol | 2.7.1.17 | ERR1203975.contigs.RAST.CDS.379 | -